Organism: Miscanthus sinensis
Source: MapMan bin assignment (PLAZA 5.0)

Genes assigned to this bin (2):
- Misin14G120900
- Misin15G142700

MapMan bin: Amino acid metabolism > biosynthesis > aspartate family > aspartate-derived amino acids > lysine > diaminopimelate epimerase
Identifier: 4.1.2.2.3.4
Parent bin: Amino acid metabolism > biosynthesis > aspartate family > aspartate-derived amino acids > lysine
